MapMan bin: Protein homeostasis > ubiquitin-proteasome system > ubiquitin-fold protein deconjugation > ubiquitin deconjugation > UBP deubiquitinase activities > deubiquitinase (UBP15-21)
Species: Chenopodium quinoa
Database: MapMan bin assignment (MapMan store resource 546)
Identifier: 19.2.3.1.1.6
Parent bin: Protein homeostasis > ubiquitin-proteasome system > ubiquitin-fold protein deconjugation > ubiquitin deconjugation > UBP deubiquitinase activities

Genes assigned to this bin (8):
aur62003289-ra, aur62019038-ra, aur62020297-ra, aur62027175-ra, aur62027875-ra, aur62037702-ra, aur62037966-ra, aur62043084-ra
